# Glycerolipid metabolism - Desulfoglaeba alkanexedens
KEGG pathway dax00561
Organism: Desulfoglaeba alkanexedens (Prokaryotes > Bacteria > Thermodesulfobacteriota > Desulfoglaeba)
Genes are placed on KEGG's reference pathway by orthology. The organism may not use every step.
Class: Metabolism > Lipid metabolism

[Reactions]
sn-Glycerol 3-phosphate => 1-Acyl-sn-glycerol 3-phosphate. sn-Glycerol 3-phosphate + Acyl-CoA <=> 1-Acyl-sn-glycerol 3-phosphate + CoA (R00851, EC 2.3.1.15). Catalysed by glycerol-3-phosphate O-acyltransferase: FDQ92_04425.
1-Acyl-sn-glycerol 3-phosphate => Phosphatidate. Phosphatidate + CoA <=> 1-Acyl-sn-glycerol 3-phosphate + Acyl-CoA (R02241, EC 2.3.1.51). Catalysed by 1-acyl-sn-glycerol-3-phosphate acyltransferase: FDQ92_09350.
1,2-Diacyl-sn-glycerol => 1,2-Diacyl-3-alpha-D-glucosyl-sn-glycerol. UDP-glucose + 1,2-Diacyl-sn-glycerol <=> UDP + 1,2-Diacyl-3-alpha-D-glucosyl-sn-glycerol (R10850, EC 2.4.1.337). Catalysed by 1,2-diacylglycerol 3-alpha-glucosyltransferase/glucuronosyltransferase: FDQ92_05740.
Acyl-[acyl-carrier protein] => Acyl phosphate. Acyl-[acyl-carrier protein] + Orthophosphate <=> Acyl phosphate + Acyl-carrier protein (R12240, EC 2.3.1.274). Catalysed by phosphate acyltransferase: plsX (FDQ92_10880).
